Multi-process regulation > circadian clock system > transcriptional coregulator (CSU4) of CCA1 activity
Arabidopsis thaliana, MapMan bin assignment (MapMan store resource 532)

Identifier: 27.1.2
Parent bin: Multi-process regulation > circadian clock system

Genes assigned to this bin (1):
- AT5G63440 (hypothetical protein (DUF167))
